GDP-alpha-D-mannose biosynthesis in Uria aalge

Class: Nucleotide-sugar biosynthesis. Proteins placed by automatic annotation (unreviewed entries).

Sub-pathway: alpha-D-mannose 1-phosphate from D-fructose 6-phosphate
Step 1 of 2: mannose-6-phosphate isomerase (EC 5.3.1.8). Genes: Mpi (URIAAL_R05365, A0A7L3UIE2)
  D-mannose 6-phosphate = D-fructose 6-phosphate [RHEA:12356]
Step 2 of 2: phosphomannomutase (EC 5.4.2.8). Genes: Pmm1 (URIAAL_R10451, A0A7L3TYH4), Pmm2 (URIAAL_R07253, A0A7L3U208)
  alpha-D-mannose 1-phosphate = D-mannose 6-phosphate [RHEA:11140]

Not placed at a step:
Other members. Genes: Gmppba (URIAAL_R09811, A0A7L3UK13)
